One subsystem of Vibrio-natriegens-ATCC_14048-M9 (27410/27410-group-assigment-12), a genome-scale metabolic model of Vibrio natriegens NBRC 15636 = ATCC 14048 = DSM 759: 4 reactions and 2 genes.
The model file names no subsystems; reactions are grouped by the subsystem or pathway that their identifiers have in BiGG, VMH, KEGG or MetaCyc, so a group may be only a fragment of its pathway.

1. 4 hydroxyphenylacetate 3 monooxygenase FADH2, EC 1.14.14.9
   FADH2 + O2 + 4-Hydroxyphenylacetate => FAD + H2O + 3-4-Dihydroxyphenylacetate  (cytosol)
   Genes: WP_020335114.1

2. 3 4 dihydroxyphenylacetate 2 3 dioxygenase, EC 1.13.11.15
   O2 + 3-4-Dihydroxyphenylacetate => H+ + 2-Hydroxy-5-carboxymethylmuconate-Semialdehyde  (cytosol)

3. 4 hydroxyphenylacetate 3 monooxygenase nadh, EC 1.14.14.9
   H+ + NADH + O2 + 4-Hydroxyphenylacetate => H2O + NAD+ + 3-4-Dihydroxyphenylacetate  (cytosol)
   Genes: WP_020335114.1

4. 5 carboxy 2 oxohept 3 enedioate decarboxylation
   H+ + 5-Carboxy-2-oxohept-3-enedioate => CO2 + 2-Hydroxyhepta-2-4-dienedioate  (cytosol)
   Genes: WP_020335309.1

Subsystem: 4 hydroxyphenylacetate catabolism